One subsystem of 9691 (GEMsforTrophicLevels), a genome-scale metabolic model of Panthera pardus: 6 reactions and 13 genes.

- FAD + H2O -> AMP + FMN + 2 H+ in the cytosol. HMR_6509 (EC 3.6.1.9, 3.6.1.18), encoded by ENPP1 or ENPP3. PMID 11579996, 11946484, 1315502, 5636362, 8881717, 9211338.
- FMN + H2O -> Pi + riboflavin in the cytosol. HMR_6507 (EC 3.1.3.2), encoded by ACP3 or ACP5 or ACP6 or ACP7 or ACP4 or PXYLP1 or ACP1. PMID 12623014, 14630025.
- ATP + riboflavin -> ADP + FMN + H+ in the cytosol. HMR_6506 (EC 2.7.1.26), encoded by RFK. PMID 12623014, 14630025.
- ATP + FMN + H+ -> FAD + PPi in the cytosol. HMR_6508 (EC 2.7.7.2), encoded by LENEP or FLAD1. PMID 16643857, 2157358, 6298797.
- FAD + H+ + NADH -> FADH2 + NAD+ in the cytosol. HMR_6510 (EC 1.5.1.38), no gene assigned. PMID 10620517.
- FAD + H+ + NADPH -> FADH2 + NADP+ in the cytosol. HMR_6511 (EC 1.5.1.30), encoded by BLVRB. PMID 10620517.

Subsystem: Riboflavin metabolism